Pathway: Alanine, aspartate and glutamate metabolism - Sulfurimonas sp. CVO
KEGG pathway sulc00250
Organism: Sulfurimonas sp. CVO (Prokaryotes > Bacteria > Campylobacterota > Sulfurimonas)
Projected from a reference pathway through KEGG orthologs, so not all of it need apply to this organism.
Class: Metabolism > Amino acid metabolism

Reactions:
- L-Glutamate <=> Ammonia + 2-Oxoglutarate. L-Glutamate + NADP+ + H2O <=> 2-Oxoglutarate + Ammonia + NADPH + H+ (R00248, EC 1.4.1.13, 1.4.1.4). Catalysed by glutamate dehydrogenase (NADP+): CVO_02395, CVO_02560; glutamate synthase (NADPH) large chain: CVO_04990; glutamate synthase (NADPH) small chain: CVO_04985.
- L-Glutamine + 2-Oxoglutarate => L-Glutamate. 2 L-Glutamate + NADP+ <=> L-Glutamine + 2-Oxoglutarate + NADPH + H+ (R00114, EC 1.4.1.13). Catalysed by glutamate synthase (NADPH) large chain: CVO_04990; glutamate synthase (NADPH) small chain: CVO_04985.
- L-Glutamate => L-Glutamine. ATP + L-Glutamate + Ammonia <=> ADP + Orthophosphate + L-Glutamine (R00253, EC 6.3.1.2). Catalysed by glutamine synthetase: glnA (CVO_00855).
- L-Glutamine => Ammonia + L-Glutamate. L-Glutamine + H2O <=> L-Glutamate + Ammonia (R00256, EC 3.5.1.2, 6.3.5.5). Catalysed by carbamoyl-phosphate synthase large subunit: CVO_02675; carbamoyl-phosphate synthase small subunit: CVO_00560; phosphoribosylformylglycinamidine synthase subunit PurQ / glutaminase: purQ (CVO_07325).
- L-Glutamine => Carbamoyl phosphate. 2 ATP + L-Glutamine + HCO3- + H2O <=> 2 ADP + Orthophosphate + L-Glutamate + Carbamoyl phosphate (R00575, EC 6.3.5.5). Catalysed by carbamoyl-phosphate synthase large subunit: CVO_02675; carbamoyl-phosphate synthase small subunit: CVO_00560.
- 2-Oxoglutaramate => 2-Oxoglutarate. 2-Oxoglutaramate + H2O <=> 2-Oxoglutarate + Ammonia (R00269, EC 3.5.1.3). Catalysed by omega-amidase: CVO_09475.
- L-Glutamine => D-Glucosamine 6-phosphate. L-Glutamine + D-Fructose 6-phosphate <=> L-Glutamate + D-Glucosamine 6-phosphate (R00768, EC 2.6.1.16). Catalysed by glutamine---fructose-6-phosphate transaminase (isomerizing): glmS (CVO_02620).
- L-Glutamine => 5-Phosphoribosylamine. 5-Phosphoribosylamine + Diphosphate + L-Glutamate <=> L-Glutamine + 5-Phospho-alpha-D-ribose 1-diphosphate + H2O (R01072, EC 2.4.2.14). Catalysed by amidophosphoribosyltransferase: CVO_00915.
- (S)-1-Pyrroline-5-carboxylate <=> L-Glutamate. (S)-1-Pyrroline-5-carboxylate + NAD+ + 2 H2O <=> L-Glutamate + NADH + H+ (R00707, EC 1.2.1.88). Catalysed by RHH-type transcriptional regulator, proline utilization regulon repressor / proline dehydrogenase / delta 1-pyrroline-5-carboxylate dehydrogenase: CVO_02400.
- (S)-1-Pyrroline-5-carboxylate <=> L-Glutamate. (S)-1-Pyrroline-5-carboxylate + NADP+ + 2 H2O <=> L-Glutamate + NADPH + H+ (R00708, EC 1.2.1.88). Catalysed by RHH-type transcriptional regulator, proline utilization regulon repressor / proline dehydrogenase / delta 1-pyrroline-5-carboxylate dehydrogenase: CVO_02400.
- Pyruvate => L-Alanine. L-Alanine + NAD+ + H2O <=> Pyruvate + Ammonia + NADH + H+ (R00396, EC 1.4.1.1). Catalysed by alanine dehydrogenase: ald (CVO_03835).
- 2-Oxosuccinamate => Oxaloacetate. 2-Oxosuccinamate + H2O <=> Oxaloacetate + Ammonia (R00348, EC 3.5.1.3). Catalysed by omega-amidase: CVO_09475.
- L-Aspartate <=> Oxaloacetate. L-Aspartate + 2-Oxoglutarate <=> Oxaloacetate + L-Glutamate (R00355, EC 2.6.1.1). Catalysed by aspartate aminotransferase: CVO_04780.
- L-Aspartate => Oxaloacetate. L-Aspartate + H2O + Oxygen <=> Oxaloacetate + Ammonia + Hydrogen peroxide (R00357, EC 1.4.3.16). Catalysed by L-aspartate oxidase: nadB (CVO_07660).
- L-Asparagine => L-Aspartate. L-Asparagine + H2O <=> L-Aspartate + Ammonia (R00485, EC 3.5.1.1). Catalysed by L-asparaginase: CVO_06985.
- L-Aspartate <=> L-Asparagine. ATP + L-Aspartate + L-Glutamine + H2O <=> AMP + Diphosphate + L-Asparagine + L-Glutamate (R00578, EC 6.3.5.4). Catalysed by asparagine synthase (glutamine-hydrolysing): asnB (CVO_08780).
- L-Aspartate => N6-(1,2-Dicarboxyethyl)-AMP. GTP + IMP + L-Aspartate <=> GDP + Orthophosphate + N6-(1,2-Dicarboxyethyl)-AMP (R01135, EC 6.3.4.4). Catalysed by adenylosuccinate synthase: CVO_00550.
- N6-(1,2-Dicarboxyethyl)-AMP => Fumarate. N6-(1,2-Dicarboxyethyl)-AMP <=> Fumarate + AMP (R01083, EC 4.3.2.2). Catalysed by adenylosuccinate lyase: CVO_09565.
- L-Aspartate => N-Carbamoyl-L-aspartate. Carbamoyl phosphate + L-Aspartate <=> Orthophosphate + N-Carbamoyl-L-aspartate (R01397, EC 2.1.3.2). Catalysed by aspartate carbamoyltransferase catalytic subunit: CVO_07450.
- L-Aspartate => N-(L-Arginino)succinate. ATP + L-Citrulline + L-Aspartate <=> AMP + Diphosphate + N-(L-Arginino)succinate (R01954, EC 6.3.4.5). Catalysed by argininosuccinate synthase: CVO_03090.
- N-(L-Arginino)succinate => Fumarate. N-(L-Arginino)succinate <=> Fumarate + L-Arginine (R01086, EC 4.3.2.1). Catalysed by argininosuccinate lyase: argH (CVO_05675).
